Malonyl-CoA biosynthesis in Blastococcus colisei

Class: Lipid metabolism. Proteins placed by automatic annotation (unreviewed entries).

Other members. Genes: FHU33_1524 (A0A543PDJ6)
